Terpenoid backbone biosynthesis in Curtobacterium flaccumfaciens MEB126
Subsystem of AGORA2 Curtobacterium flaccumfaciens MEB126, a genome-scale metabolic model of Curtobacterium flaccumfaciens MEB126, version 2.01. It holds 18 reactions and 8 genes.

- Glyceraldehyde 3-phosphate + H+ + Pyruvate -> CO2 + 1-deoxy-D-xylulose 5-phosphate in the cytosol. 1-deoxy-D-xylulose 5-phosphate synthase (EC 4.1.3.37), encoded by Curtobacterium_flaccumfaciens_MEB126__.RAST.CDS.1654. MetaNetX MNXR55306.
- 1-deoxy-D-xylulose 5-phosphate + H+ + NADPH <-> 2-C-methyl-D-erythritol 4-phosphate + NADP+ in the cytosol. 1-deoxy-D-xylulose reductoisomerase, reversible (EC 1.1.1.267), encoded by Curtobacterium_flaccumfaciens_MEB126__.RAST.CDS.2146. MetaNetX MNXR1818.
- 2-C-methyl-D-erythritol 4-phosphate + CTP + H+ -> 4-(cytidine 5-diphospho)-2-C-methyl-D-erythritol + Diphosphate in the cytosol. 2-C-methyl-D-erythritol 4-phosphate cytidylyltransferase (EC 2.7.7.60), no gene assigned. MetaNetX MNXR69431.
- 4-(cytidine 5-diphospho)-2-C-methyl-D-erythritol + ATP -> 2-phospho-4-(cytidine 5-diphospho)-2-C-methyl-D-erythritol + ADP + H+ in the cytosol. 4-(cytidine 5-diphospho)-2-C-methyl-D-erythritol kinase (EC 2.7.1.148), encoded by Curtobacterium_flaccumfaciens_MEB126__.RAST.CDS.2567. MetaNetX MNXR1102.
- 2-phospho-4-(cytidine 5-diphospho)-2-C-methyl-D-erythritol -> 2-C-methyl-D-erythritol 2,4-cyclodiphosphate + CMP in the cytosol. 2-C-methyl-D-erythritol 2,4-cyclodiphosphate synthase (EC 4.6.1.12), encoded by Curtobacterium_flaccumfaciens_MEB126__.RAST.CDS.1165. MetaNetX MNXR3474.
- 2-C-methyl-D-erythritol 2,4-cyclodiphosphate + NADH -> 1-hydroxy-2-methyl-2-(E)-butenyl 4-diphosphate + H2O + NAD+ in the cytosol. 2C-methyl-D-erythritol 2,4 cyclodiphosphate dehydratase (EC 1.17.7.1), encoded by Curtobacterium_flaccumfaciens_MEB126__.RAST.CDS.2150. MetaNetX MNXR55700.
- 1-hydroxy-2-methyl-2-(E)-butenyl 4-diphosphate + H+ + NADH -> Dimethylallyl diphosphate + H2O + NAD+ in the cytosol. 1-hydroxy-2-methyl-2-(E)-butenyl 4-diphosphate reductase (dmpp) (EC 1.17.1.2), encoded by Curtobacterium_flaccumfaciens_MEB126__.RAST.CDS.1257. MetaNetX MNXR68731.
- 1-hydroxy-2-methyl-2-(E)-butenyl 4-diphosphate + H+ + NADPH <-> Dimethylallyl diphosphate + H2O + NADP+ in the cytosol. 4-hydroxy-3-methylbut-2-enyl diphosphate reductase (NADP), reversible (EC 1.17.1.2), encoded by Curtobacterium_flaccumfaciens_MEB126__.RAST.CDS.1257. MetaNetX MNXR71767.
- 1-hydroxy-2-methyl-2-(E)-butenyl 4-diphosphate + H+ + NADH -> H2O + Isopentenyl diphosphate + NAD+ in the cytosol. 1-hydroxy-2-methyl-2-(E)-butenyl 4-diphosphate reductase (ipdp) (EC 1.17.1.2), encoded by Curtobacterium_flaccumfaciens_MEB126__.RAST.CDS.1257. MetaNetX MNXR55660.
- 2-trans,6-trans,10-trans-geranylgeranyl diphosphate(3-) + Isopentenyl diphosphate -> all-trans-Pentaprenyl diphosphate + Diphosphate in the cytosol. geranylgeranyltranstransferase (EC 2.5.1.81), encoded by Curtobacterium_flaccumfaciens_MEB126__.RAST.CDS.1269. MetaNetX MNXR71442.
- Isopentenyl diphosphate + all-trans-Pentaprenyl diphosphate -> all-trans-Hexaprenyl diphosphate + Diphosphate in the cytosol. trans-pentaprenyltranstransferase (EC 2.5.1.90), encoded by Curtobacterium_flaccumfaciens_MEB126__.RAST.CDS.1269. MetaNetX MNXR74519.
- all-trans-Hexaprenyl diphosphate + Isopentenyl diphosphate -> all-trans-Heptaprenyl diphosphate + Diphosphate in the cytosol. trans-hexaprenyltranstransferase (EC 2.5.1.30), encoded by Curtobacterium_flaccumfaciens_MEB126__.RAST.CDS.1269. MetaNetX MNXR69238.
- all-trans-Heptaprenyl diphosphate + Isopentenyl diphosphate -> all-trans-Octaprenyl diphosphate + Diphosphate in the cytosol. all-trans-Heptaprenyltransferase (EC 2.5.1.90), encoded by Curtobacterium_flaccumfaciens_MEB126__.RAST.CDS.1269. MetaNetX MNXR74518.
- Isopentenyl diphosphate + all-trans-Octaprenyl diphosphate -> all-trans-Nonaprenyl diphosphate; solanesyl diphosphate + Diphosphate in the cytosol. All-trans-Octaprenyltransferase, encoded by Curtobacterium_flaccumfaciens_MEB126__.RAST.CDS.1269. MetaNetX MNXR75035.
- 1-hydroxy-2-methyl-2-(E)-butenyl 4-diphosphate + H+ + NADPH -> H2O + Isopentenyl diphosphate + NADP+ in the cytosol. isopentenyl-diphosphateNAD(P)+ oxidoreductase (EC 1.17.1.2), encoded by Curtobacterium_flaccumfaciens_MEB126__.RAST.CDS.1257. MetaNetX MNXR57060.
- 2 2-trans,6-trans,10-trans-geranylgeranyl diphosphate(3-) <-> Prephytoene diphosphate + Diphosphate in the cytosol. geranylgeranyltransferase (EC 2.5.1.32), encoded by Curtobacterium_flaccumfaciens_MEB126__.RAST.CDS.556. MetaNetX MNXR71200.
- Prephytoene diphosphate <-> Phytoene + Diphosphate in the cytosol. geranylgeranyltransferase (EC 2.5.1.32), encoded by Curtobacterium_flaccumfaciens_MEB126__.RAST.CDS.556. MetaNetX MNXR8603.
- Prephytoene diphosphate <-> 15-cis-Phytoene + Diphosphate in the cytosol. geranylgeranyltransferase (EC 2.5.1.32), encoded by Curtobacterium_flaccumfaciens_MEB126__.RAST.CDS.556. MetaNetX MNXR15602.

Genes: Curtobacterium_flaccumfaciens_MEB126__.RAST.CDS.2567, Curtobacterium_flaccumfaciens_MEB126__.RAST.CDS.1257, Curtobacterium_flaccumfaciens_MEB126__.RAST.CDS.2146, Curtobacterium_flaccumfaciens_MEB126__.RAST.CDS.1654, Curtobacterium_flaccumfaciens_MEB126__.RAST.CDS.556, Curtobacterium_flaccumfaciens_MEB126__.RAST.CDS.1269, Curtobacterium_flaccumfaciens_MEB126__.RAST.CDS.2150, Curtobacterium_flaccumfaciens_MEB126__.RAST.CDS.1165